Organism: Pisum sativum
Source: MapMan bin assignment (PLAZA 5.0)

Genes assigned to this bin (1):
- Psat2g124560

MapMan bin: Protein translocation > chloroplast > thylakoid membrane Sec1 translocation system > component SecE1
Identifier: 23.1.5.3
Parent bin: Protein translocation > chloroplast > thylakoid membrane Sec1 translocation system
